Organism: Krasilnikoviella flava. Proteins placed by automatic annotation (unreviewed entries).

Sub-pathway: UMP from uracil
Step 1 of 1: uracil phosphoribosyltransferase (EC 2.4.2.9). Genes: upp (SAMN04324258_0844, A0A1T5IRX5)
  UMP + diphosphate = 5-phospho-alpha-D-ribose 1-diphosphate + uracil [RHEA:13017]

Pathway: UMP biosynthesis via salvage pathway (pyrimidine metabolism) in Krasilnikoviella flava.
